A KEGG organism pathway
Organism: Varroa destructor (honeybee mite) (Eukaryotes > Animals > other Arthropods > Chelicerates)
The steps and any description are KEGG's general ones. This genome's genes are matched to them by orthology.

Reaction sequence 1
Step 1: D-Fructose 6-phosphate => D-Glucosamine 6-phosphate. L-Glutamine + D-Fructose 6-phosphate <=> L-Glutamate + D-Glucosamine 6-phosphate (R00768, EC 2.6.1.16). Catalysed by glutamine---fructose-6-phosphate transaminase (isomerizing): 111246232.
Step 2: D-Glucosamine 6-phosphate => N-Acetyl-D-glucosamine 6-phosphate. Acetyl-CoA + D-Glucosamine 6-phosphate <=> CoA + N-Acetyl-D-glucosamine 6-phosphate (R02058, EC 2.3.1.4). Catalysed by glucosamine-phosphate N-acetyltransferase: Gnpnat (111255242).
Step 3: N-Acetyl-D-glucosamine 6-phosphate <=> N-Acetyl-alpha-D-glucosamine 1-phosphate (R08193, EC 5.4.2.3). Catalysed by phosphoacetylglucosamine mutase: nst (111253866).
Step 4: N-Acetyl-alpha-D-glucosamine 1-phosphate => UDP-N-acetyl-alpha-D-glucosamine. UTP + N-Acetyl-alpha-D-glucosamine 1-phosphate <=> Diphosphate + UDP-N-acetyl-alpha-D-glucosamine (R00416, EC 2.7.7.23). Catalysed by UDP-N-acetylglucosamine/UDP-N-acetylgalactosamine diphosphorylase: mmy (111248895).

Reaction sequence 2
Step 1: alpha-D-Glucose => alpha-D-Glucose 6-phosphate. ATP + alpha-D-Glucose <=> ADP + alpha-D-Glucose 6-phosphate (R01786, EC 2.7.1.1). Catalysed by hexokinase: Hex-A (111253817), 111248353.
Step 2: alpha-D-Glucose 6-phosphate <=> D-Glucose 1-phosphate. D-Glucose 1-phosphate <=> alpha-D-Glucose 6-phosphate (R00959, EC 5.4.2.2). Catalysed by phosphoglucomutase: Pgm1 (111247931); phosphoglucomutase / phosphopentomutase: Pgm2a (111248938).
Step 3: D-Glucose 1-phosphate <=> UDP-glucose. UTP + D-Glucose 1-phosphate <=> Diphosphate + UDP-glucose (R00289, EC 2.7.7.9). Catalysed by UTP--glucose-1-phosphate uridylyltransferase: UGP (111248288), 111248803.

Reaction sequence 3
Step 1: D-Mannose => D-Mannose 6-phosphate. ATP + D-Mannose <=> ADP + D-Mannose 6-phosphate (R01326, EC 2.7.1.1). Catalysed by hexokinase: Hex-A, 111248353.
Step 2: D-Mannose 6-phosphate <=> D-Mannose 1-phosphate (R01818, EC 5.4.2.8). Catalysed by phosphomannomutase: Pmm2 (111254924).
Step 3: D-Mannose 1-phosphate <=> GDP-mannose. GTP + D-Mannose 1-phosphate <=> Diphosphate + GDP-mannose (R00885, EC 2.7.7.13). Catalysed by mannose-1-phosphate guanylyltransferase: Gmppb (111245543), Gmppa (111250319).

Reaction sequence 4
Step 1: L-Fucose => L-Fucose 1-phosphate. ATP + L-Fucose <=> ADP + L-Fucose 1-phosphate (R03161, EC 2.7.1.52). Catalysed by fucokinase: 111249168.
Step 2: L-Fucose 1-phosphate <=> GDP-L-fucose. GTP + L-Fucose 1-phosphate <=> Diphosphate + GDP-L-fucose (R01951, EC 2.7.7.30). Catalysed by fucose-1-phosphate guanylyltransferase: 111247752.

Reaction sequence 5 (genes listed for only part of it)
Step 1: UDP-glucose => UDP-glucuronate. UDP-glucose + H2O + 2 NAD+ <=> UDP-glucuronate + 2 NADH + 2 H+ (R00286, EC 1.1.1.22). Catalysed by UDPglucose 6-dehydrogenase: sgl (111249644).
Step 2: UDP-glucuronate => UDP-D-xylose. UDP-glucuronate <=> UDP-D-xylose + CO2 (R01384, EC 4.1.1.35). Catalysed by UDP-glucuronate decarboxylase: Uxs (111246259).
Step 3: UDP-D-xylose <=> UDP-L-arabinose. Reaction R01473. No gene is listed for this step.

Further reactions
N-Acetyl-alpha-D-galactosamine 1-phosphate <=> UDP-N-acetyl-D-galactosamine. UTP + N-Acetyl-alpha-D-galactosamine 1-phosphate <=> Diphosphate + UDP-N-acetyl-D-galactosamine (R10183, EC 2.7.7.83). Catalysed by UDP-N-acetylglucosamine/UDP-N-acetylgalactosamine diphosphorylase: mmy.
N-Acetyl-D-glucosamine => N-Acetyl-D-glucosamine 6-phosphate. ATP + N-Acetyl-D-glucosamine <=> ADP + N-Acetyl-D-glucosamine 6-phosphate (R01201, EC 2.7.1.59). Catalysed by N-acetylglucosamine kinase: Nagk (111246208).
D-Fructose 6-phosphate <=> D-Mannose 6-phosphate. D-Mannose 6-phosphate <=> D-Fructose 6-phosphate (R00772, EC 5.3.1.8). Catalysed by mannose-6-phosphate isomerase: Mpi (111254903).
alpha-D-Galactose 1-phosphate <=> UDP-alpha-D-galactose. UDP-glucose + alpha-D-Galactose 1-phosphate <=> D-Glucose 1-phosphate + UDP-alpha-D-galactose (R00955, EC 2.7.7.12). Catalysed by UDPglucose--hexose-1-phosphate uridylyltransferase: Galt (111245552).
UDP-glucose <=> UDP-alpha-D-galactose (R00291, EC 5.1.3.2). Catalysed by UDP-glucose 4-epimerase: 111246271, 111249829.
D-Glucosamine 6-phosphate => D-Fructose 6-phosphate. D-Glucosamine 6-phosphate + H2O <=> D-Fructose 6-phosphate + Ammonia (R00765, EC 3.5.99.6). Catalysed by glucosamine-6-phosphate deaminase: Oscillin (111251802).
UDP-N-acetyl-alpha-D-glucosamine => Chitin. UDP-N-acetyl-alpha-D-glucosamine + Chitin <=> UDP + Chitin (R02335, EC 2.4.1.16). Catalysed by chitin synthase: kkv (111254093), 111246312.
Chitin => N-Acetyl-D-glucosamine. Chitin + H2O <=> N-Acetyl-D-glucosamine + Chitin (R01206, EC 3.2.1.14). Catalysed by chitinase: 111251805, 111245309, 111246266, Cht7 (111253849), 111246374, 111246641, 111255436, 111249733, 111250313, 111250401, Cht8 (111250845).
N-Acetyl-D-glucosamine 6-phosphate => D-Glucosamine 6-phosphate. N-Acetyl-D-glucosamine 6-phosphate + H2O <=> D-Glucosamine 6-phosphate + Acetate (R02059, EC 3.5.1.25). Catalysed by N-acetylglucosamine-6-phosphate deacetylase: 111253727.
D-Glucosamine => D-Glucosamine 6-phosphate. ATP + D-Glucosamine <=> ADP + D-Glucosamine 6-phosphate (R01961, EC 2.7.1.1). Catalysed by hexokinase: Hex-A, 111248353.
Chitin => Chitobiose. Chitin + H2O <=> Chitobiose + Chitin (R02334, EC 3.2.1.14). Catalysed by chitinase: 111251805, 111245309, 111246266, Cht7, 111246374, 111246641, 111255436, 111249733, 111250313, 111250401, Cht8.
Chitobiose => N-Acetyl-D-glucosamine. Chitobiose + H2O <=> 2 N-Acetyl-D-glucosamine (R00022, EC 3.2.1.52). Catalysed by hexosaminidase: 111251608, 111247822.
alpha-D-Glucose 6-phosphate <=> beta-D-Fructose 6-phosphate (R02740, EC 5.3.1.9). Catalysed by glucose-6-phosphate isomerase: Pgi (111247857).
alpha-D-Glucose 6-phosphate <=> D-Fructose 6-phosphate (R13199, EC 5.3.1.9). Catalysed by glucose-6-phosphate isomerase: Pgi.
GDP-L-fucose <=> GDP-4-dehydro-6-deoxy-D-mannose. GDP-L-fucose + NADP+ <=> GDP-4-dehydro-6-deoxy-D-mannose + NADPH + H+ (R05692, EC 1.1.1.271). Catalysed by GDP-L-fucose synthase: Gmer (111253242).
D-Fructose => D-Fructose 6-phosphate. ATP + D-Fructose <=> ADP + D-Fructose 6-phosphate (R00760, EC 2.7.1.1). Catalysed by hexokinase: Hex-A, 111248353.
N-Acetyl-D-galactosamine => N-Acetyl-alpha-D-galactosamine 1-phosphate. N-Acetyl-D-galactosamine + ATP <=> N-Acetyl-alpha-D-galactosamine 1-phosphate + ADP (R08967, EC 2.7.1.157). Catalysed by N-acetylgalactosamine kinase: Galk (111249141).

Other genes on the map
NANS (111250001): sialic acid synthase-like isoform X1 [K05304; EC 2.5.1.56, 2.5.1.57, 2.5.1.132]
Csas (111252968): N-acylneuraminate cytidylyltransferase A-like isoform X1 [K21749; EC 2.7.7.43, 2.7.7.92]
111252226: NADH-cytochrome b5 reductase 2-like [K00326; EC 1.6.2.2]
111246834: cytochrome b5 reductase 4-like isoform X1 [K00326; EC 1.6.2.2]
Gmd (111244916): GDP-mannose 4,6 dehydratase-like isoform X1 [K01711; EC 4.2.1.47]

This pathway is Amino sugar and nucleotide sugar metabolism - Varroa destructor (honeybee mite).
KEGG pathway vde00520
Class: Metabolism > Glycan biosynthesis and metabolism

Modules complete in this genome
UDP-Glc biosynthesis, Glc => UDP-Glc (M00549)
UDP-GlcNAc biosynthesis, eukaryotes, Fru-6P => UDP-GlcNAc (M00892)
UDP-GlcNAc biosynthesis, GlcNAc => UDP-GlcNAc (M01003)
GDP-Man biosynthesis, Man => GDP-Man (M01015)
GDP-L-Fuc biosynthesis, L-Fuc => GDP-L-Fuc (M01001)
GDP-Man biosynthesis, Fru-6P => GDP-Man (M01000)
